Pyridoxal 5'-phosphate biosynthesis in Lachancea nothofagi CBS 11611

Class: Cofactor biosynthesis. Proteins placed by automatic annotation (unreviewed entries).

Member: pyridoxal 5'-phosphate synthase (glutamine hydrolyzing) (EC 4.3.3.6). Genes: LANO_0D06634G (A0A1G4JI85)
  aldehydo-D-ribose 5-phosphate + D-glyceraldehyde 3-phosphate + L-glutamine = pyridoxal 5'-phosphate + L-glutamate + phosphate + 3 H2O + H(+) [RHEA:31507]
